Malonyl-CoA biosynthesis in Cloacibacterium normanense

Class: Lipid metabolism. Proteins placed by automatic annotation (unreviewed entries).

Sub-pathway: malonyl-CoA from acetyl-CoA
Step 1 of 1: biotin carboxylase (EC 6.3.4.14). Genes: accC (BHF72_1929, A0A1E5UF33)
  N(6)-biotinyl-L-lysyl-[protein] + hydrogencarbonate + ATP = N(6)-carboxybiotinyl-L-lysyl-[protein] + ADP + phosphate + H(+) [RHEA:13501]
Step 1 of 1: acetyl-CoA carboxytransferase (EC 2.1.3.15). Genes: accD (BHF72_0362, A0A1E5UCA3), accA (BHF72_2470, A0A1E5UDV3)
  N(6)-carboxybiotinyl-L-lysyl-[protein] + acetyl-CoA = N(6)-biotinyl-L-lysyl-[protein] + malonyl-CoA [RHEA:54728]
